DTDP-L-rhamnose biosynthesis in Flavobacterium zepuense

Class: Carbohydrate biosynthesis. Proteins placed by automatic annotation (unreviewed entries).

Member: dTDP-4-dehydrorhamnose 3,5-epimerase (EC 5.1.3.13). Genes: rfbC (FMM05_18375, A0A552UVD5)
  dTDP-4-dehydro-6-deoxy-alpha-D-glucose = dTDP-4-dehydro-beta-L-rhamnose [RHEA:16969]
Member: dTDP-4-dehydrorhamnose reductase (EC 1.1.1.133). Genes: rfbD (FMM05_18370, A0A552UV96)
  dTDP-beta-L-rhamnose + NADP(+) = dTDP-4-dehydro-beta-L-rhamnose + NADPH + H(+) [RHEA:21796]
